Organism: Streptomyces mimosae. Proteins placed by automatic annotation (unreviewed entries).

Sub-pathway: chorismate from D-erythrose 4-phosphate and phosphoenolpyruvate
Step 1 of 7: 3-deoxy-7-phosphoheptulonate synthase (EC 2.5.1.54). Genes: FH607_019705 (A0A5N6A361), FH607_005195 (A0A5N6AIW2)
  D-erythrose 4-phosphate + phosphoenolpyruvate + H2O = 7-phospho-2-dehydro-3-deoxy-D-arabino-heptonate + phosphate [RHEA:14717]
Step 2 of 7: 3-dehydroquinate synthase (EC 4.2.3.4). Genes: aroB (FH607_021460, A0A5N6A5D9)
  7-phospho-2-dehydro-3-deoxy-D-arabino-heptonate = 3-dehydroquinate + phosphate [RHEA:21968]
Step 3 of 7: 3-dehydroquinate dehydratase (EC 4.2.1.10). Genes: aroQ (FH607_021465, A0A5N6A3S5)
  3-dehydroquinate = 3-dehydroshikimate + H2O [RHEA:21096]
Step 5 of 7: shikimate kinase (EC 2.7.1.71). Genes: aroK (FH607_021455, A0A5N6A1H0)
  shikimate + ATP = 3-phosphoshikimate + ADP + H(+) [RHEA:13121]
Step 6 of 7: 3-phosphoshikimate 1-carboxyvinyltransferase (EC 2.5.1.19). Genes: aroA (FH607_002235, A0A5N6ASR5)
  3-phosphoshikimate + phosphoenolpyruvate = 5-O-(1-carboxyvinyl)-3-phosphoshikimate + phosphate [RHEA:21256]
Step 7 of 7: chorismate synthase (EC 4.2.3.5). Genes: aroC (FH607_021450, A0A5N6A3Y4)
  5-O-(1-carboxyvinyl)-3-phosphoshikimate = chorismate + phosphate [RHEA:21020]

Pathway: chorismate biosynthesis (metabolic intermediate biosynthesis) in Streptomyces mimosae.
